# Protein biosynthesis > ribosome biogenesis > large ribosomal subunit (LSU) > LSU proteome > component RPL3

Organism: Oryza sativa Kitaake
Source: MapMan bin assignment (PLAZA 5.0)

Genes assigned to this bin (2):
- OsKitaake11g045400
- OsKitaake12g049400

Identifier: 17.1.2.1.1
Parent bin: Protein biosynthesis > ribosome biogenesis > large ribosomal subunit (LSU) > LSU proteome
